# Fructose and mannose metabolism - Acinetobacter soli
KEGG pathway asol00051
Organism: Acinetobacter soli (Prokaryotes > Bacteria > other Gammaproteobacteria > Acinetobacter)
Projected from a reference pathway through KEGG orthologs, so not all of it need apply to this organism.
Class: Metabolism > Carbohydrate metabolism

Reactions:
* D-Mannose 6-phosphate <=> D-Mannose 1-phosphate (R01818, EC 5.4.2.8). Catalysed by phosphomannomutase: BEN76_13680; phosphomannomutase / phosphoglucomutase: BEN76_09110.
* D-Fructose 1,6-bisphosphate => D-Fructose 6-phosphate. D-Fructose 1,6-bisphosphate + H2O <=> D-Fructose 6-phosphate + Orthophosphate (R00762, EC 3.1.3.11). Catalysed by fructose-1,6-bisphosphatase I: BEN76_01420.
* D-Fructose 1,6-bisphosphate <=> D-Glyceraldehyde 3-phosphate. D-Fructose 1,6-bisphosphate <=> Glycerone phosphate + D-Glyceraldehyde 3-phosphate (R01068, EC 4.1.2.13). Catalysed by fructose-bisphosphate aldolase, class II: BEN76_05685.
* D-Glyceraldehyde 3-phosphate <=> Glycerone phosphate (R01015, EC 5.3.1.1). Catalysed by triosephosphate isomerase (TIM): BEN76_14890.
* D-Fructose 1-phosphate <=> Glycerone phosphate + D-Glyceraldehyde (R02568, EC 4.1.2.13). Catalysed by fructose-bisphosphate aldolase, class II: BEN76_05685.
* D-Fructose 1-phosphate => D-Fructose 1,6-bisphosphate. ATP + D-Fructose 1-phosphate <=> ADP + D-Fructose 1,6-bisphosphate (R13203, EC 2.7.1.56). Catalysed by 1-phosphofructokinase: BEN76_05870.
* D-Fructose => D-Fructose 1-phosphate. Protein N(pi)-phospho-L-histidine + D-Fructose <=> Protein histidine + D-Fructose 1-phosphate (R03232, EC 2.7.1.202). Catalysed by fructose PTS system EIIBC or EIIC component: BEN76_05875.
